Fatty acid degradation - Clostridium acetobutylicum EA 2018
KEGG pathway cay00071
Organism: Clostridium acetobutylicum EA 2018 (Prokaryotes > Bacteria > Clostridia > Clostridium)
The steps and any description are KEGG's general ones. This genome's genes are matched to them by orthology.
Class: Metabolism > Lipid metabolism

Reactions:
  Hexanoyl-CoA => trans-Hex-2-enoyl-CoA. Hexanoyl-CoA + FAD <=> trans-Hex-2-enoyl-CoA + FADH2 (R04751, EC 1.3.8.1). Catalysed by butyryl-CoA dehydrogenase: bcd (CEA_G2719).
  3-Oxohexanoyl-CoA <=> Butanoyl-CoA + Acetyl-CoA. Acetyl-CoA + Butanoyl-CoA <=> CoA + 3-Oxohexanoyl-CoA (R01177, EC 2.3.1.9). Catalysed by acetyl-CoA C-acetyltransferase: CEA_G2880, thil (CEA_P0077).
  Butanoyl-CoA => Crotonoyl-CoA. Butanoyl-CoA + FAD <=> FADH2 + Crotonoyl-CoA (R01175, EC 1.3.8.1). Catalysed by butyryl-CoA dehydrogenase: bcd.
  Acetoacetyl-CoA <=> Acetyl-CoA. 2 Acetyl-CoA <=> CoA + Acetoacetyl-CoA (R00238, EC 2.3.1.9). Catalysed by acetyl-CoA C-acetyltransferase: CEA_G2880, thil.
  Primary alcohol <=> Aldehyde. Primary alcohol + NAD+ <=> Aldehyde + NADH + H+ (R00623, EC 1.1.1.1). Catalysed by S-(hydroxymethyl)glutathione dehydrogenase / alcohol dehydrogenase: CEA_G3378; acetaldehyde dehydrogenase / alcohol dehydrogenase: adhe (CEA_P0034), adhe1 (CEA_P0160).
  Oxidized rubredoxin => Reduced rubredoxin. 2 Reduced rubredoxin + NAD+ + H+ <=> 2 Oxidized rubredoxin + NADH (R02000, EC 1.18.1.1). Catalysed by rubredoxin---NAD+ reductase: CEA_G2462.
